# AMPK signaling pathway - Dipodomys merriami (Merriam's kangaroo rat)
KEGG pathway dmer04152
Organism: Dipodomys merriami (Merriam's kangaroo rat) (Eukaryotes > Animals > Mammals > Rodents)
Genes are placed on KEGG's reference pathway by orthology. The organism may not use every step.
Only part of this genome's gene assignments is listed here.
Class: Environmental Information Processing > Signal transduction

AMP-activated protein kinase (AMPK) is a serine threonine kinase that is highly conserved through evolution. AMPK system acts as a sensor of cellular energy status. It is activated by increases in the cellular AMP:ATP ratio caused by metabolic stresses that either interfere with ATP production (eg, deprivation for glucose or oxygen) or that accelerate ATP consumption (eg, muscle contraction). Several upstream kinases, including liver kinase B1 (LKB1), calcium/calmodulin kinase kinase-beta (CaMKK beta), and TGF-beta-activated kinase-1 (TAK-1), can activate AMPK by phosphorylating a threonine residue on its catalytic alpha-subunit. Once activated, AMPK leads to a concomitant inhibition of energy-consuming biosynthetic pathways, such as protein, fatty acid and glycogen synthesis, and activation of ATP-producing catabolic pathways, such as fatty acid oxidation and glycolysis.

[Interactions and regulation (reference wiring, genes placed by orthology)]
* beta-D-Fructose 2,6-bisphosphate activates Pfkp/Pfkl/Pfkm.
* beta-D-Fructose 2,6-bisphosphate inhibits Fbp2/Fbp1.
* Hnf4a induces expression of G6pc3/G6pc1 and Pck1/Pck2.
* Lep activates 138829472 [LEPR].
* Map3k7 activates Prkaa2 group (Prkaa2, Prkaa1, Prkag2, Prkag3, Prkag1) by phosphorylation.
* Prkaa2 group inhibits Elavl1.
* Prkaa2 group activates Pfkfb1 group (Pfkfb1, Pfkfb2, Pfkfb4, 138829990 [PFKFB4]), Eef2k, Ppargc1a and Tsc1 by phosphorylation.
* Prkaa2 group inhibits Gys1/Gys2, Hmgcr/138834384 [HMGCR], Acacb/138829826 [ACACB], Acaca, Mtor/Rptor/Akt1s1, Tbc1d1 and Cftr by phosphorylation.
* Prkaa2 group indirectly activates Cd36.
* Prkaa2 group indirectly inhibits Srebf1.
* Eef2k inhibits 138807572 [EEF2].
* Elavl1 activates Ccnd1 and Ccna1/Ccna2.
* Ppargc1a changes state to Ppargc1a.
* Ppargc1a induces expression of Slc2a4.
* Tbc1d1 inhibits Rab2a group (Rab2a, Rab10, 138815865 [RAB2A], 138817842 [RAB8A]).
* Rab2a group activates Slc2a4.
* Srebf1 induces expression of Fasn and Acaca.
* Tsc1 inhibits Rheb.
* Rheb activates Mtor/Rptor/Akt1s1.
* Mtor/Rptor/Akt1s1 activates Rps6kb1/138818718 [RPS6KB]/138824368 [RPS6KB].
* Mtor/Rptor/Akt1s1 inhibits Eif4ebp1.
* Adipoq activates Adipor1/138804538 [ADIPOR]/138820401 [ADIPOR].
* Adipor1/138804538 [ADIPOR]/138820401 [ADIPOR] indirectly activates Calcium cation.
* Calcium cation activates 138840932 [CAMKK2].
* 138840932 [CAMKK2] activates Prkaa2 group by phosphorylation.
* Adra1a indirectly activates Prkaa2 group.
* The complex of Strada/Stradb + Cab39l/Cab39 + Stk11 activates Prkaa2 group by phosphorylation.
* Foxo1/Foxo3/138817895 [FOXO1] changes state to Foxo1/Foxo3/138817895 [FOXO1].
* Cidea inhibits Prkaa2 group.
* Malonyl-CoA inhibits Cpt1a/Cpt1b/Cpt1c.
* Igf1 activates Igf1r.
* Igf1r activates Irs1 group (Irs1, Irs2, Irs4, 138804816 [IRS3]).
* Irs1 group activates Pik3ca group (Pik3ca, Pik3cb, Pik3cd, Pik3r3, Pik3r2, Pik3r1, 138827160 [PIK3CA_B_D]).
* Pik3ca group activates Phosphatidylinositol-3,4,5-trisphosphate.
* Phosphatidylinositol-3,4,5-trisphosphate activates 138814630 [PDPK1].
* 138814630 [PDPK1] activates Akt3/138811222 [AKT] by phosphorylation.
* Akt3/138811222 [AKT] inhibits Tsc1.
* Ins activates Insr.
* Insr activates Irs1 group.

[Genes]
* Hmgcr (138833015): hydroxymethylglutaryl-CoA reductase (NADPH) [K00021; EC 1.1.1.34]
* 138834384: hydroxymethylglutaryl-CoA reductase (NADPH) [K00021; EC 1.1.1.34]
* Fasn (138833275): fatty acid synthase, animal type [K00665; EC 2.3.1.85]
* Gys1 (138812812): glycogen synthase [K00693; EC 2.4.1.11]
* Gys2 (138819969): glycogen synthase [K00693; EC 2.4.1.11]
* Pfkp (138805669): 6-phosphofructokinase 1 [K00850; EC 2.7.1.11]
* Pfkl (138832580): 6-phosphofructokinase 1 [K00850; EC 2.7.1.11]
* Pfkm (138840106): 6-phosphofructokinase 1 [K00850; EC 2.7.1.11]
* Pik3ca (138806468): phosphatidylinositol-4,5-bisphosphate 3-kinase catalytic subunit alpha/beta/delta [K00922; EC 2.7.1.153]
* Pik3cb (138816015): phosphatidylinositol-4,5-bisphosphate 3-kinase catalytic subunit alpha/beta/delta [K00922; EC 2.7.1.153]
* 138827160: phosphatidylinositol-4,5-bisphosphate 3-kinase catalytic subunit alpha/beta/delta [K00922; EC 2.7.1.153]
* Pik3cd (138838149): phosphatidylinositol-4,5-bisphosphate 3-kinase catalytic subunit alpha/beta/delta [K00922; EC 2.7.1.153]
* G6pc3 (138830912): glucose-6-phosphatase [K01084; EC 3.1.3.9]
* G6pc1 (138830965): glucose-6-phosphatase [K01084; EC 3.1.3.9]
* Pck1 (138805298): phosphoenolpyruvate carboxykinase (GTP) [K01596; EC 4.1.1.32]
* Pck2 (138829291): phosphoenolpyruvate carboxykinase (GTP) [K01596; EC 4.1.1.32]
* Acacb (138808438): acetyl-CoA carboxylase / biotin carboxylase 2 [K01946; EC 6.4.1.2, 6.3.4.14, 2.1.3.15]
* 138829826: acetyl-CoA carboxylase / biotin carboxylase 2 [K01946; EC 6.4.1.2, 6.3.4.14, 2.1.3.15]
* Pik3r3 (138803392): phosphoinositide-3-kinase regulatory subunit alpha/beta/delta [K02649]
* Pik3r2 (138817677): phosphoinositide-3-kinase regulatory subunit alpha/beta/delta [K02649]
* Pik3r1 (138832963): phosphoinositide-3-kinase regulatory subunit alpha/beta/delta [K02649]
* 138807572: elongation factor 2 [K03234]
* Ppp2r1a (138812712): serine/threonine-protein phosphatase 2A regulatory subunit A [K03456]
* Ppp2r1b (138838922): serine/threonine-protein phosphatase 2A regulatory subunit A [K03456]
* Fbp2 (138834894): fructose-1,6-bisphosphatase I [K03841; EC 3.1.3.11]
* Fbp1 (138834895): fructose-1,6-bisphosphatase I [K03841; EC 3.1.3.11]
* Adra1a (138823391): adrenergic receptor alpha-1A [K04135]
* 138808184: serine/threonine-protein phosphatase 2A regulatory subunit B [K04354]
* Ppp2r2d (138819858): serine/threonine-protein phosphatase 2A regulatory subunit B [K04354]
* Ppp2r2a (138823385): serine/threonine-protein phosphatase 2A regulatory subunit B [K04354]
* 138826550: serine/threonine-protein phosphatase 2A regulatory subunit B [K04354]
* Ppp2r2b (138837473): serine/threonine-protein phosphatase 2A regulatory subunit B [K04354]
* Ppp2ca (138807917): serine/threonine-protein phosphatase 2A catalytic subunit [K04382; EC 3.1.3.16]
* Ppp2cb (138823191): serine/threonine-protein phosphatase 2A catalytic subunit [K04382; EC 3.1.3.16]
* Map3k7 (138819394): mitogen-activated protein kinase kinase kinase 7 [K04427; EC 2.7.11.25]
* 138811222: RAC-beta serine/threonine-protein kinase [K04456; EC 2.7.11.1]
* Akt3 (138841229): RAC-gamma serine/threonine-protein kinase isoform X1 [K04456; EC 2.7.11.1]
* Ccnd1 (138818680): G1/S-specific cyclin-D1 [K04503]
* Ins (138818692): (RefSeq) insulin [K04526]
* Insr (138813844): insulin receptor [K04527; EC 2.7.10.1]
* 138818718: ribosomal protein S6 kinase beta [K04688; EC 2.7.11.1]
* 138824368: ribosomal protein S6 kinase beta [K04688; EC 2.7.11.1]
* Rps6kb1 (138830609): ribosomal protein S6 kinase beta [K04688; EC 2.7.11.1]
* Cftr (138809739): (RefSeq) cystic fibrosis transmembrane conductance regulator [K05031; EC 5.6.1.6]
* 138829472: leptin receptor-like [K05062]
* Igf1r (138842038): insulin-like growth factor 1 receptor [K05087; EC 2.7.10.1]
* Lep (138810129): (RefSeq) leptin [K05424]
* Igf1 (138806022): (RefSeq) insulin-like growth factor I isoform X1 [K05459]
* Creb1 (138824599): cyclic AMP-responsive element-binding protein 1 [K05870]
* Cd36 (138809621): CD36 antigen [K06259]
* 138814630: 3-phosphoinositide-dependent protein kinase 1 isoform X1 [K06276; EC 2.7.11.1]
* Ccna1 (138813535): cyclin-A [K06627]
* Ccna2 (138827027): cyclin-A [K06627]
* Irs2 (138813976): insulin receptor substrate 2 [K07187]
* Slc2a4 (138813252): (RefSeq) solute carrier family 2, facilitated glucose transporter member 4 [K07191]
* Srebf1 (138830796): sterol regulatory element-binding transcription factor 1 [K07197]
* Prkaa2 (138803307): 5'-AMP-activated protein kinase, catalytic alpha subunit [K07198; EC 2.7.11.31]
* Prkaa1 (138840747): 5'-AMP-activated protein kinase, catalytic alpha subunit [K07198; EC 2.7.11.31]
* Prkag2 (138809955): 5'-AMP-activated protein kinase, regulatory gamma subunit [K07200]
* Prkag3 (138823551): 5'-AMP-activated protein kinase, regulatory gamma subunit [K07200]
* Prkag1 (138840274): 5'-AMP-activated protein kinase, regulatory gamma subunit [K07200]
* Foxo1 (138814081): forkhead box protein O1 [K07201]
* 138817895: forkhead box protein O1 [K07201]
* Ppargc1a (138820886): alpha peroxisome proliferator-activated receptor gamma coactivator 1-alpha [K07202]
* Mtor (138838169): serine/threonine-protein kinase mTOR [K07203; EC 2.7.11.1]
* Rptor (138833234): regulatory associated protein of mTOR [K07204]
* Eif4ebp1 (138823173): eukaryotic translation initiation factor 4E binding protein 1 [K07205]
* Tsc1 (138822245): tuberous sclerosis 1 [K07206]
* Rheb (138809954): Ras homolog enriched in brain [K07208]
* Hnf4a (138805190): hepatocyte nuclear factor 4-alpha [K07292]
* Adipoq (138832215): (RefSeq) adiponectin [K07296]
* 138804538: adiponectin receptor [K07297]
* 138820401: adiponectin receptor [K07297]
* Adipor1 (138841171): adiponectin receptor [K07297]
* Stk11 (138817802): serine/threonine-protein kinase 11 [K07298; EC 2.7.11.1]
* 138840932: calcium/calmodulin-dependent protein kinase kinase 2 isoform X1 [K07359; EC 2.7.11.17]
* Rab2a (138805746): Ras-related protein Rab-2A [K07877]
* 138815865: Ras-related protein Rab-2A [K07877]
* 138817842: ras-related protein Rab-8A [K07901]
* Rab10 (138829103): Ras-related protein Rab-10 [K07903]
* Strada (138830870): STE20-related kinase adapter protein alpha [K08271]
* Cab39l (138812187): calcium binding protein 39 [K08272]
* Cab39 (138822322): calcium binding protein 39 [K08272]
* Eef2k (138815074): elongation factor 2 kinase [K08292; EC 2.7.11.20]
* Cpt1a (138818697): carnitine O-palmitoyltransferase 1, liver isoform [K08765; EC 2.3.1.21]
* Creb5 (138810039): cyclic AMP-responsive element-binding protein 5 [K09047]
* 138813915: cyclic AMP-responsive element-binding protein 3-like protein 3 isoform X1 [K09048]
* 138818604: cyclic AMP-responsive element-binding protein 3-like isoform X1 [K09048]
* 138828925: cyclic AMP-responsive element-binding protein 3-like isoform X1 [K09048]
* Creb3l1 (138833942): cyclic AMP-responsive element-binding protein 3-like protein 1 isoform X1 [K09048]
* Foxo3 (138819412): forkhead box protein O3 [K09408]
* Acaca (138830636): acetyl-CoA carboxylase / biotin carboxylase 1 [K11262; EC 6.4.1.2, 6.3.4.14, 2.1.3.15]
* Ppp2r3a (138816002): serine/threonine-protein phosphatase 2A regulatory subunit B'' [K11583]
* Ppp2r3c (138830238): serine/threonine-protein phosphatase 2A regulatory subunit B'' [K11583]
* 138806813: serine/threonine-protein phosphatase 2A regulatory subunit B' [K11584]
* Ppp2r5c (138810434): serine/threonine-protein phosphatase 2A regulatory subunit B' [K11584]
* 138824280: serine/threonine-protein phosphatase 2A regulatory subunit B' [K11584]
* Ppp2r5d (138828054): serine/threonine-protein phosphatase 2A regulatory subunit B' [K11584]
* Ppp2r5e (138833749): serine/threonine-protein phosphatase 2A regulatory subunit B' [K11584]
* Ppp2r5a (138841066): serine/threonine-protein phosphatase 2A regulatory subunit B' [K11584]
* Elavl1 (138813883): ELAV-like protein 1 [K13088]
* Irs1 (138822931): insulin receptor substrate 1 [K16172]
* Akt1s1 (138812771): proline-rich AKT1 substrate 1 [K16184]
* 138804816: insulin receptor substrate 3 [K17445]
* Irs4 (138839426): insulin receptor substrate 4 [K17446]
* Stradb (138809271): STE20-related kinase adapter protein beta [K17532]
* Tbc1d1 (138820677): TBC1 domain family member 1 [K18341]
* Pfkfb1 (138840309): 6-phosphofructo-2-kinase / fructose-2,6-biphosphatase 1 [K19028; EC 2.7.1.105, 3.1.3.46]
* Pfkfb2 (138841103): 6-phosphofructo-2-kinase / fructose-2,6-biphosphatase 2 [K19029; EC 2.7.1.105, 3.1.3.46]
* Pfkfb4 (138824031): 6-phosphofructo-2-kinase / fructose-2,6-biphosphatase 4 [K19030; EC 2.7.1.105, 3.1.3.46]
* 138829990: 6-phosphofructo-2-kinase / fructose-2,6-biphosphatase 4 [K19030; EC 2.7.1.105, 3.1.3.46]
* Cpt1b (138811844): carnitine O-palmitoyltransferase 1, muscle isoform [K19523; EC 2.3.1.21]
* Cpt1c (138812779): carnitine O-palmitoyltransferase 1, brain isoform [K19524; EC 2.3.1.21]
* Cidea (138831627): cell death activator CIDE-A [K25893]
